DNA replication in Leuconostoc litchii

Class: Genetic information processing. Proteins placed by automatic annotation (unreviewed entries).

Member: ribonucleoside-diphosphate reductase (EC 1.17.4.1). Genes: nrdF (ESZ47_05815, A0A6P2CNL9), nrdE (ESZ47_05825, A0A6P2CNZ2)
  a 2'-deoxyribonucleoside 5'-diphosphate + [thioredoxin]-disulfide + H2O = a ribonucleoside 5'-diphosphate + [thioredoxin]-dithiol [RHEA:23252]
